Organism: Caballeronia insecticola. Proteins placed by automatic annotation (unreviewed entries).

Sub-pathway: D-ribose 5-phosphate from beta-D-ribopyranose
Step 2 of 2: ribokinase (EC 2.7.1.15). Genes: rbsK (BRPE64_ACDS14110, R4WQH7), rbsK (BRPE64_DCDS05680, R4WSD2)
  D-ribose + ATP = D-ribose 5-phosphate + ADP + H(+) [RHEA:13697]

Pathway: D-ribose degradation (carbohydrate metabolism) in Caballeronia insecticola.
